EIF5A hypusination in Drosophila virilis

Class: Protein modification. Proteins placed by automatic annotation (unreviewed entries).

Member: deoxyhypusine monooxygenase (EC 1.14.99.29). Genes: nero (Dvir_GJ23012, B4LVW2)
  [eIF5A protein]-deoxyhypusine + AH2 + O2 = [eIF5A protein]-hypusine + A + H2O [RHEA:14101]
